Organism: Dehalobacterium formicoaceticum DMC, genome GCF_002224645.1 (Clostridia); 10 of 15 orthologous groups of one pathway present.

- AccB, Biotin carboxyl carrier protein (COG0511): CEQ75_RS14590 (WP_089611833.1, 132 aa)
- FabD, Malonyl CoA-acyl carrier protein transacylase (COG0331; EC 2.3.1.39): CEQ75_RS06800 (WP_089609653.1, 318 aa), CEQ75_RS06995 (WP_089609689.1, 313 aa)
- FabH, 3-oxoacyl-[acyl-carrier-protein] synthase III (COG0332; EC 2.3.1.41;EC 2.3.1.180): CEQ75_RS06850 (WP_089609663.1, 371 aa), CEQ75_RS06985 (WP_276327730.1, 328 aa), CEQ75_RS15325 (WP_089611965.1, 362 aa), CEQ75_RS15330 (WP_089611966.1, 333 aa)
- FabG, 3-oxoacyl-[acyl-carrier-protein] reductase (COG1028; EC 1.1.1.100): CEQ75_RS07000 (WP_089609690.1, 251 aa), CEQ75_RS11370 (WP_089610725.1, 251 aa), CEQ75_RS12260 (WP_089611018.1, 248 aa), CEQ75_RS15320 (WP_089611964.1, 252 aa)
- FabA, 3-hydroxymyristoyl/3-hydroxydecanoyl-[acyl carrier protein] dehydratase (COG0764; EC 4.2.1.59): CEQ75_RS04825 (WP_089609324.1, 142 aa)
- FabB, 3-oxoacyl-[acyl-carrier-protein] synthase (COG0304; EC 2.3.1.41): CEQ75_RS06865 (WP_089609665.1, 410 aa), CEQ75_RS07015 (WP_198306654.1, 412 aa)
- FadB, 3-hydroxyacyl-CoA dehydrogenase (COG1250; EC 1.1.1.35): CEQ75_RS06860 (WP_157677358.1, 387 aa)
- CaiD, Enoyl-CoA hydratase/carnithine racemase (COG1024; EC 4.2.1.17;EC 4.2.1.149): CEQ75_RS06820 (WP_089609657.1, 254 aa), CEQ75_RS06845 (WP_089609662.1, 241 aa), CEQ75_RS10740 (WP_157677421.1, 267 aa)
- CaiA, Acyl-CoA dehydrogenase (COG1960; EC 1.3.99.-): CEQ75_RS10500 (WP_089610456.1, 394 aa), CEQ75_RS10530 (WP_089610466.1, 377 aa), CEQ75_RS10720 (WP_089612597.1, 380 aa)
- AcpP, Acyl carrier protein (COG0236): CEQ75_RS07005 (WP_089609691.1, 78 aa)
Not found in this genome: AccA (COG0825), AccC (COG0439), AccD (COG0777), FabI (COG0623), PaaJ (COG0183)

Pathway or system: Fatty acids biosynthesis.
